Hydrogen sulfide biosynthesis in Morella rubra

Class: Sulfur metabolism. Proteins placed by automatic annotation (unreviewed entries).

Sub-pathway: sulfite from sulfate
Step 2 of 3: adenylyl-sulfate kinase (EC 2.7.1.25). Genes: CJ030_MR5G024525 (A0A6A1VSJ5), CJ030_MR2G012835 (A0A6A1WA25)
  adenosine 5'-phosphosulfate + ATP = 3'-phosphoadenylyl sulfate + ADP + H(+) [RHEA:24152]
